MapMan bin: Chromatin organisation > DNA methylation > ROS1-mediated DNA demethylation > ROS1-recruitment complex > component IDM1
Species: Oryza alta
Database: MapMan bin assignment (PLAZA 5.0)
Identifier: 12.5.3.2.2
Parent bin: Chromatin organisation > DNA methylation > ROS1-mediated DNA demethylation > ROS1-recruitment complex

Genes assigned to this bin (3):
- GWHGAZTO032269
- GWHGAZTO079340
- GWHGAZTO029665
